# Cell wall organisation > hemicellulose > arabinogalactan > biosynthesis > beta-1,6-galactosyltransferase

Organism: Marchantia polymorpha
Source: MapMan bin assignment (PLAZA 5.0)

Genes assigned to this bin (4):
- Mapoly0001s0264
- Mapoly0005s0249
- Mapoly0028s0144
- Mapoly0032s0065

Identifier: 21.2.5.1.2
Parent bin: Cell wall organisation > hemicellulose > arabinogalactan > biosynthesis
